Coenzyme F420 biosynthesis in Streptomyces solincola

Class: Cofactor biosynthesis. Proteins placed by automatic annotation (unreviewed entries).

Member: 2-phospho-L-lactate transferase (EC 2.7.8.28). Genes: fbiA (C6N75_24210, A0A2S9PQK3)
  enolpyruvoyl-2-diphospho-5'-guanosine + 7,8-didemethyl-8-hydroxy-5-deazariboflavin = dehydro coenzyme F420-0 + GMP + H(+) [RHEA:27510]
Member: phosphoenolpyruvate guanylyltransferase (EC 2.7.7.105). Genes: cofC (C6N75_01835, A0A2S9Q2L4)
  phosphoenolpyruvate + GTP + H(+) = enolpyruvoyl-2-diphospho-5'-guanosine + diphosphate [RHEA:30519]
Member: coenzyme F420-1:gamma-L-glutamate ligase (EC 6.3.2.34); coenzyme F420-0:L-glutamate ligase (EC 6.3.2.31); dehydro coenzyme F420 reductase (EC 1.3.8.17). Genes: fbiB (C6N75_24205, A0A2S9PQK2)
  oxidized coenzyme F420-1 + GTP + L-glutamate = oxidized coenzyme F420-2 + GDP + phosphate + H(+) [RHEA:30523]
  oxidized coenzyme F420-0 + GTP + L-glutamate = oxidized coenzyme F420-1 + GDP + phosphate + H(+) [RHEA:30555]
  oxidized coenzyme F420-0 + FMN + H(+) = dehydro coenzyme F420-0 + FMNH2 [RHEA:60360]
